protein S-nitrosylation and denitrosylation in Heterosigma akashiwo
Subsystem of 16bestgem Heterosigma akashiwo, a genome-scale metabolic model of Heterosigma akashiwo. It holds 3 reactions and 3 genes.

reaction | equation | compartment | EC | gene rule | PMID
RXN-17887 | a [protein] 3-nitrosothio-L-alanine + glutathione <-> a [protein]-L-cysteine + S-nitrosoglutathione | cytosol | - | - | -
RXN-17884 | S-nitrosoglutathione + NADH + H+ -> S-(hydroxysulfenamide)glutathione + NAD+ | cytosol | - | (H_akashiwo_Contig1781_5_4) or (H_akashiwo_Contig16_24_1) or (H_akashiwo_Contig1345_4_1) | -
RXN-17886 | S-(hydroxysulfenamide)glutathione + glutathione -> glutathione disulfide + hydroxylamine | cytosol | - | - | -

Genes: H_akashiwo_Contig1781_5_4, H_akashiwo_Contig16_24_1, H_akashiwo_Contig1345_4_1